L-homocysteine biosynthesis in Ectothiorhodospira marina

Class: Amino-acid biosynthesis. Proteins placed by automatic annotation (unreviewed entries).

Sub-pathway: L-homocysteine from S-adenosyl-L-homocysteine
Step 1 of 1: adenosylhomocysteinase (EC 3.13.2.1). Genes: ahcY (SAMN05444515_105125, A0A1H7K4S7)
  S-adenosyl-L-homocysteine + H2O = L-homocysteine + adenosine [RHEA:21708]
